Organism: Sequoiadendron giganteum
Source: MapMan bin assignment (PLAZA 5.0)

Genes assigned to this bin (1):
- SEGI_28357

MapMan bin: Redox homeostasis > ascorbate-based redox regulation > ascorbate metabolism > L-galactose biosynthesis pathway > L-galactose dehydrogenase (GalDH)
Identifier: 10.5.6.1.7
Parent bin: Redox homeostasis > ascorbate-based redox regulation > ascorbate metabolism > L-galactose biosynthesis pathway
